Gut microbiome atlas model msp_0064: Reactions with no subsystem (part 2 of 3)
Organism: unclassified Bacteroidales [Alistipes] sp. CAG:435 (metagenomic species pangenome msp_0064)
539 reactions.

reaction | equation | compartment | EC | gene rule | PMID
ribonucleoside-triphosphate reductase (ATP) (flavodoxin) | ATP + flavodoxin (reduced) <=> H2O + dATP + flavodoxin (oxidized) | cytosol | - | - | -
rxn90003 | H+ + dATP + 3-Phosphoglycerate <=> dADP + 1,3-Bisphospho-D-glycerate | cytosol | 2.7.2.3 | - | -
rxn90002 | H+ + 3-Phosphoglycerate + dGTP <=> 1,3-Bisphospho-D-glycerate + dGDP | cytosol | 2.7.2.3 | - | -
mevalonate kinase (ctp) | CTP + Mevalonic acid => CDP + 5-phosphomevalonate | cytosol | 2.7.1.36 | - | -
phosphopantothenate-cysteine ligase | CTP + L-Cysteine + 4-phosphopantothenate => Phosphate + H+ + CDP + (R)-4'-Phosphopantothenoyl-L-cysteine | cytosol | 6.3.2.5 | - | -
D-xylulose-5-phosphate:thiamin diphosphate | TPP + D-Xylulose5-phosphate <=> Glyceraldehyde3-phosphate + 2-(1,2-Dihydroxyethyl)-TPP | cytosol | 2.2.1.1, 2.2.1.3 | - | -
D-Sedoheptulose-7-phosphate:thiamin diphosphate | TPP + Sedoheptulose7-phosphate <=> ribose-5-phosphate + 2-(1,2-Dihydroxyethyl)-TPP | cytosol | 2.2.1.1 | - | -
thiamin diphosphatase, extracellular | 2 H2O + TPP => 2 Phosphate + 2 H+ + Thiamin | cytosol | 3.1.3.2 | - | -
Acetyl-CoA:glycine C-acetyltransferase | CoA + 2-Amino-acetoacetate => Acetyl-CoA + Glycine | cytosol | 2.3.1.29 | - | -
Glycodeoxycholate amidohydrolase | H2O + Glycodeoxycholate <=> Glycine + Deoxycholate | cytosol | 3.5.1.24 | - | -
Taurodeoxycholate amidohydrolase | H2O + Taurodeoxycholate <=> Taurine + Deoxycholate | cytosol | 3.5.1.24 | - | -
D-Mannitol-1-phosphate:NAD+ 5-oxidoreductase | NAD + D-mannitol-1-phosphate <=> NADH + H+ + D-fructose-6-phosphate | cytosol | 1.1.1.17 | - | -
Pyrophosphate:D-fructose-6-phosphate 1-phosphotransferase | PPi + D-fructose-6-phosphate => Phosphate + H+ + D-fructose-1,6-bisphosphate | cytosol | 2.7.1.90 | - | -
D-Glucose-6-phosphate ketol-isomerase | D-glucose-6-phosphate <=> D-fructose-6-phosphate | cytosol | 5.3.1.9 | - | -
D-Mannose-6-phosphate ketol-isomerase | D-mannose-6-phosphate <=> D-fructose-6-phosphate | cytosol | 5.3.1.8 | - | -
ATP:D-fructose 6-phosphotransferase | ATP + D-Fructose => ADP + D-fructose-6-phosphate | cytosol | 2.7.1.1, 2.7.1.4 | - | -
trans-1,2-dihydrobenzene-1,2-diol:NADP+ oxidoreductase | NADP + trans-1,2-Dihydrobenzene-1,2-diol => NADPH + H+ + Catechol | cytosol | 1.3.1.20 | - | -
6-Phospho-beta-D-glucosyl-(1,4)-D-gluxose glucohydrolase | H2O + cellobiose 6-phoshate => D-Glucose + D-glucose-6-phosphate | cytosol | 3.2.1.86 | - | -
Amylomaltase (maltohexaose) | Maltose + Maltohexaose <=> D-Glucose + Maltoheptaose | cytosol | 2.4.1.25 | - | -
Glucokinase | ATP + D-Glucose => ADP + beta-D-Glucose 6-phosphate | cytosol | 2.7.1.2 | - | -
beta-glucosidase (methyl-alpha-D-glucoside) | H2O + alpha-Methyl-D-glucoside <=> D-Glucose + Methanol | cytosol | 3.2.1.21 | - | -
beta-glucosidase | H2O + beta-Methylglucoside <=> D-Glucose + Methanol | cytosol | 3.2.1.21 | - | -
Hydorogen-peroxide:hydrogen-peroxide oxidoreductase | H2O2 + Methanol => 2 H2O + Formaldehyde | cytosol | 1.11.1.6, 1.11.1.7 | - | -
Protein-L-glutamate-O4-methyl-ester acylhydrolase | H2O + Protein glutamate methyl ester <=> H+ + Methanol + Protein glutamate | cytosol | 3.1.1.61 | - | -
S-Adenosyl-L-methionine:protein-L-glutamate O-methyltransferase | S-Adenosyl-L-methionine + Protein glutamate => S-Adenosyl-homocysteine + Protein glutamate methyl ester | cytosol | 2.1.1.80 | - | -
Glycerophosphodiester glycerophosphohydrolase | H2O + Glycerophosphodiester => Alcohol + Glycerol-3-phosphate | cytosol | 3.1.4.46 | - | -
thiol-containing-reductant:hydroperoxide oxidoreductase | H2O + Alcohol + R-S-S-R => 2 RSH + ROOH | cytosol | 1.11.1.15 | - | -
thiol-containing-reductant:hydroperoxide oxidoreductase | 2 RSH + ROOH <=> H2O + ROH + R-S-S-R | cytosol | 1.11.1.15 | - | -
glycerol-3-phosphate acyltransferase (C12:0) | Glycerol-3-phosphate + Dodecanoyl-ACP => ACP + 1-dodecanoyl-sn-glycerol 3-phosphate | cytosol | 2.3.1.15 | - | -
tetradecanoyl-ACP:[acyl-carrier-protein] transferase | CoA + Myristoyl-ACP <=> Myristoyl-CoA + ACP | cytosol | 2.3.1.1 | - | -
myristoyl-glycerol-3-phosphate O-acyltransferase | Glycerol-3-phosphate + Myristoyl-CoA => CoA + 1-tetradecanoyl-sn-glycerol 3-phosphate | cytosol | 2.3.1.15 | - | -
1-tetradecanoyl-sn-glycerol 3-phosphate O-acyltransferase (n-C14:0) | Myristoyl-ACP + 1-tetradecanoyl-sn-glycerol 3-phosphate => ACP + 1,2-ditetradecanoyl-sn-glycerol 3-phosphate | cytosol | 2.3.1.51 | - | -
1-tetradec-7-enoyl-sn-glycerol 3-phosphate O-acyltransferase (n-C14:1) | Tetradecenoyl-ACP + 1-tetradec-7-enoyl-sn-glycerol 3-phosphate <=> ACP + 1,2-ditetradec-7-enoyl-sn-glycerol 3-phosphate | cytosol | 2.3.1.51 | - | -
1-octadec-7-enoyl-sn-glycerol 3-phosphate O-acyltransferase (n-C18:1) | Octadecenoyl-ACP + 1-octadec-11-enoyl-sn-glycerol 3-phosphate <=> ACP + 1,2-dioctadec-11-enoyl-sn-glycerol 3-phosphate | cytosol | 2.3.1.51 | - | -
glycerol-3-phosphate acyltransferase (C14:1) | Glycerol-3-phosphate + Tetradecenoyl-ACP <=> ACP + 1-tetradec-7-enoyl-sn-glycerol 3-phosphate | cytosol | 2.3.1.15 | - | -
glycerol-3-phosphate acyltransferase (C18:1) | Glycerol-3-phosphate + Octadecenoyl-ACP <=> ACP + 1-octadec-11-enoyl-sn-glycerol 3-phosphate | cytosol | 2.3.1.15 | - | -
b-ketoacyl synthetase (Iso-C13:0) | 6 NADPH + 9 H+ + 3 Malonyl-acyl-carrierprotein- + Iso-C7:0 ACP <=> 3 H2O + 6 NADP + 3 CO2 + 3 ACP + Iso-C13:0 ACP | cytosol | 2.3.1.41 | - | -
b-ketoacyl synthetase (Iso-C14:0) | 8 NADPH + 12 H+ + 4 Malonyl-acyl-carrierprotein- + Iso-C6:0 ACP <=> 4 H2O + 8 NADP + 4 CO2 + 4 ACP + Iso-C14:0 ACP | cytosol | 2.3.1.41 | - | -
b-ketoacyl synthetase (Iso-C15:0) | 8 NADPH + 12 H+ + 4 Malonyl-acyl-carrierprotein- + Iso-C7:0 ACP <=> 4 H2O + 8 NADP + 4 CO2 + 4 ACP + iso-C15:0 ACP | cytosol | 2.3.1.41 | - | -
b-ketoacyl synthetase (C15:0) | 10 NADPH + 15 H+ + 5 Malonyl-acyl-carrierprotein- + Fatty Acid (n-C5:0 ACP) <=> 5 H2O + 10 NADP + 5 CO2 + 5 ACP + pentadecanoyl-ACP (n-C15:0ACP) | cytosol | 2.3.1.41 | - | -
b-ketoacyl synthetase (Iso-C16:0) | 10 NADPH + 15 H+ + 5 Malonyl-acyl-carrierprotein- + Iso-C6:0 ACP <=> 5 H2O + 10 NADP + 5 CO2 + 5 ACP + Iso-C16:0 ACP | cytosol | 2.3.1.41 | - | -
b-ketoacyl synthetase (Iso-C17:0) | 10 NADPH + 15 H+ + 5 Malonyl-acyl-carrierprotein- + Iso-C7:0 ACP <=> 5 H2O + 10 NADP + 5 CO2 + 5 ACP + Iso-C17:0 ACP | cytosol | 2.3.1.41 | - | -
b-ketoacyl synthetase (C17:0) | 12 NADPH + 18 H+ + 6 Malonyl-acyl-carrierprotein- + Fatty Acid (n-C5:0 ACP) <=> 6 H2O + 12 NADP + 6 CO2 + 6 ACP + heptadecanoyl-ACP (n-C17:0ACP) | cytosol | 2.3.1.41 | - | -
Lysophospholipase L1 (2-acylglycerophosphotidate, n-C18:1) (periplasm) | H2O + 1-octadec-11-enoyl-sn-glycerol 3-phosphate => H+ + Glycerol-3-phosphate + octadecenoate | cytosol | 3.1.1.5 | - | -
glycerol-3-phosphate acyltransferase (C14:0) | Glycerol-3-phosphate + Myristoyl-ACP => ACP + 1-tetradecanoyl-sn-glycerol 3-phosphate | cytosol | 2.3.1.15 | - | -
Lysophospholipase L1 (2-acylglycerophosphotidate, n-C14:0) (periplasm) | H2O + 1-tetradecanoyl-sn-glycerol 3-phosphate => H+ + Glycerol-3-phosphate + Myristic acid | cytosol | 3.1.1.5 | - | -
glycerol-3-phosphate acyltransferase (C16:0) | Glycerol-3-phosphate + Palmitoyl-ACP => ACP + 1-hexadecanoyl-sn-glycerol 3-phosphate | cytosol | 2.3.1.15 | - | -
1-hexadecanoyl-sn-glycerol 3-phosphate O-acyltransferase (n-C16:0) | Palmitoyl-ACP + 1-hexadecanoyl-sn-glycerol 3-phosphate => ACP + 1,2-dihexadecanoyl-sn-glycerol 3-phosphate | cytosol | 2.3.1.51 | - | -
Lysophospholipase L1 (2-acylglycerophosphotidate, n-C16:0) (periplasm) | H2O + 1-hexadecanoyl-sn-glycerol 3-phosphate => H+ + Glycerol-3-phosphate + Palmitate | cytosol | 3.1.1.5 | - | -
glycerol-3-phosphate acyltransferase (C16:1) | Glycerol-3-phosphate + Hexadecenoyl-ACP => ACP + 1-hexadec-9-enoyl-sn-glycerol 3-phosphate | cytosol | 2.3.1.15 | - | -
1-hexadec-7-enoyl-sn-glycerol 3-phosphate O-acyltransferase (n-C16:1) | Hexadecenoyl-ACP + 1-hexadec-9-enoyl-sn-glycerol 3-phosphate => ACP + 1,2-dihexadec-9-enoyl-sn-glycerol 3-phosphate | cytosol | 2.3.1.51 | - | -
Lysophospholipase L1 (2-acylglycerophosphotidate, n-C16:1) (periplasm) | H2O + 1-hexadec-9-enoyl-sn-glycerol 3-phosphate => H+ + Glycerol-3-phosphate + hexadecenoate | cytosol | 3.1.1.5 | - | -
glycerol-3-phosphate acyltransferase (C18:0) | Glycerol-3-phosphate + Octadecanoyl-ACP => ACP + 1-octadecanoyl-sn-glycerol 3-phosphate | cytosol | 2.3.1.15 | - | -
1-octadecanoyl-sn-glycerol 3-phosphate O-acyltransferase (n-C18:0) | Octadecanoyl-ACP + 1-octadecanoyl-sn-glycerol 3-phosphate => ACP + 1,2-dioctadecanoyl-sn-glycerol 3-phosphate | cytosol | 2.3.1.51 | - | -
Lysophospholipase L1 (2-acylglycerophosphotidate, n-C18:0) (periplasm) | H2O + 1-octadecanoyl-sn-glycerol 3-phosphate => H+ + Glycerol-3-phosphate + ocdca | cytosol | 3.1.1.5 | - | -
palmitoyl-glycerol-3-phosphate O-acyltransferase | Glycerol-3-phosphate + Palmitoyl-CoA => CoA + 1-hexadecanoyl-sn-glycerol 3-phosphate | cytosol | 2.3.1.15 | - | -
palmitoyl-1-acylglycerol-3-phosphate O-acyltransferase | Palmitoyl-CoA + 1-hexadecanoyl-sn-glycerol 3-phosphate => CoA + 1,2-dihexadecanoyl-sn-glycerol 3-phosphate | cytosol | 2.3.1.51 | - | -
myristoyl-1-acylglycerol-3-phosphate O-acyltransferase | Myristoyl-CoA + 1-tetradecanoyl-sn-glycerol 3-phosphate => CoA + 1,2-ditetradecanoyl-sn-glycerol 3-phosphate | cytosol | 2.3.1.51 | - | -
Lysophospholipase L1 (2-acylglycerophosphotidate, n-C14:1) (periplasm) | H2O + 1-tetradec-7-enoyl-sn-glycerol 3-phosphate => H+ + Glycerol-3-phosphate + tetradecenoate | cytosol | 3.1.1.5 | - | -
fatty-acid-CoA ligase (tetradecenoate transport via vectoral Co-A coupling) | ATP + CoA + H+ + tetradecenoate => PPi + AMP + Tetradecenoyl-CoA | cytosol | 6.2.1.3 | - | -
1-tetradecanoyl-sn-glycerol 3-phosphate O-acyltransferase (n-C12:0) | Dodecanoyl-ACP + 1-dodecanoyl-sn-glycerol 3-phosphate => ACP + 1,2-didodecanoyl-sn-glycerol 3-phosphate | cytosol | 2.3.1.51 | - | -
Lysophospholipase L1 (2-acylglycerophosphotidate, n-C12:0) (periplasm) | H2O + 1-dodecanoyl-sn-glycerol 3-phosphate => H+ + Glycerol-3-phosphate + ddca | cytosol | 3.1.1.5 | - | -
fatty-acid-CoA ligase (dodecanoate transport via vectoral Co-A coupling) | ATP + CoA + H+ + ddca => PPi + AMP + Lauroyl-CoA | cytosol | 6.2.1.3 | - | -
Glycerone phosphate phosphohydrolase (alkaline optimum) | H2O + Glycerone-phosphate => Phosphate + H+ + Glycerone | cytosol | 3.1.3.1 | - | -
Dethiobiotin:sulfur sulfurtransferase | 2 S + Dethiobiotin => BIOT + H2S | cytosol | 2.8.1.6 | - | -
Biotin:apo-[acetyl-CoA:carbondioxide ligase (ADP-forming)] ligase | ATP + H+ + BIOT + Apo-[acetyl-CoA carboxylase] => PPi + AMP + Holo-[acetyl-CoA carboxylase] | cytosol | 6.3.4.15 | - | -
sn-Glycero-3-phospho-1-inositol glycerophosphohydrolase | H2O + sn-glycero-3-Phospho-1-inositol => Glycerol-3-phosphate + L-Inositol | cytosol | 3.1.4.44, 3.1.4.46 | - | -
Phenol sulfate sulfohydrolase | H2O + Arylsulfate => Sulfate + H+ + Phenol | cytosol | 3.1.6.1 | - | -
Sulfate adenyltransferase | H2O + ATP + GTP + Sulfate => Phosphate + PPi + GDP + APS | cytosol | 2.7.7.4 | - | -
S-(5-deoxy-D-ribos-5-yl)-L-homocysteine homocysteine-lyase | H2O + S-Ribosylhomocysteine => D-Ribose + Homocysteine | cytosol | 4.4.1.21 | - | -
citrate hydro-lyase | Citrate <=> Isocitrate | cytosol | 4.2.1.3 | - | -
Cellobiose 2-epimerase | CELB <=> D-Glucosyl-D-mannose | cytosol | 5.1.3.11 | - | -
Lactose 6-phosphate galactohydrolase | H2O + Lactose-6-phosphate => Phosphate + H+ + LACT | cytosol | 3.2.1.23 | - | -
Lactose galactohydrolase | H2O + LACT => D-Glucose + Galactose | cytosol | 3.2.1.108, 3.2.1.23 | - | -
aldose-1-epimerase | beta D-Galactose <=> Galactose | cytosol | 5.1.3.3 | - | -
Isomaltose 6-alpha-D-glucanohydrolase | H2O + Brachiose => 2 D-Glucose | cytosol | 3.2.1.10 | - | -
N-Acyl-O-acetylneuraminate O-acetylesterase | H2O + N-Acetyl-O-acetylneuraminate => Acetate + H+ + Neu5Ac | cytosol | 3.1.1.53 | - | -
N-Sulfo-D-glucosamine sulfohydrolase | H2O + N-Sulfo-D-glucosamine => Sulfate + GLUM | cytosol | 3.10.1.1 | - | -
Pyrimidine-5'-nucleotide phosphoribo(deoxyribo)hydrolase | H2O + Pyrimidine 5'-nucleotide => 3 H+ + ribose-5-phosphate + Pyrimidine | cytosol | 3.2.2.10 | - | -
Purine nucleoside:orthophosphate ribosyltransferase | Phosphate + H+ + Nebularine <=> Purine + Ribose 1-phosphate | cytosol | 2.4.2.1 | - | -
Shikimate:NADP+ 5-oxidoreductase | NADPH + H+ + 5-Dehydroshikimate => NADP + Shikimate | cytosol | 1.1.1.25 | - | -
O-Succinyl-L-homoserine succinate-lyase (adding cysteine) | Succinate + Cystathionine <=> L-Cysteine + O-Succinyl-L-homoserine | cytosol | 2.5.1.48, 4.2.99.9 | - | -
L-Arabinono-1,5-lactone lactonohydrolase | H2O + L-Arabinono-1,5-lactone => H+ + L-Arabinonate | cytosol | 3.1.1.17 | - | -
2-Acyl-sn-glycero-3-phosphocholine acylhydrolase | H2O + 3-Lysolecithin => Carboxylic acid + H+ + Glycerophosphocholine | cytosol | 3.1.1.5 | - | -
(R)-10-Hydroxystearate 10-hydro-lyase | H2O + Oleate => (R)-10-Hydroxystearate | cytosol | 4.2.1.53 | - | -
D-O-Phosphoserine phosphohydrolase | H2O + D-O-Phosphoserine => Phosphate + H+ + D-Serine | cytosol | 3.1.3.3 | - | -
2-Propyn-1-al:NAD+ oxidoreductase | H2O + NAD + 2-Propyn-1-al => NADH + 2 H+ + Propynoate | cytosol | 1.2.1.3 | - | -
dTDPglucose 4-epimerase | dTDPglucose <=> dTDP-galactose | cytosol | 5.1.3.2 | - | -
3'-Ribonucleotide phosphohydrolase | H2O + 3'-Ribonucleotide => Phosphate + H+ + Ribonucleoside | cytosol | 3.1.3.6 | - | -
rxn02425 | H2O + L-methylmalonyl-CoA => CoA + H+ + Methylmalonate | cytosol | - | - | -
Nucleoside-2',3'-cyclic-phosphate 3'-nucleotidohydrolase | H2O + 2',3'-Cyclic nucleotide => Nucleoside 3'-phosphate | cytosol | 3.1.4.16 | - | -
Galactosylglycerol galactohydrolase | H2O + Galactosylglycerol => Glycerol + Galactose | cytosol | 3.2.1.23 | - | -
Glycerol hydro-lyase | Glycerol => H2O + Lactaldehyde | cytosol | 4.2.1.30 | - | -
(S,S)-Butane-2,3-diol:NAD+ oxidoreductase | NAD + (S,S)-2,3-Butanediol <=> NADH + H+ + (S)-Acetoin | cytosol | 1.1.1.76 | - | -
Digalactosylceramide galactohydrolase | H2O + Digalactosylceramide => Galactose + Cerebroside | cytosol | 3.2.1.22 | - | -
L-Glutaminyl-peptide gamma-gluramyltransferase (cyclizing) | H+ + L-Glutaminyl-peptide => NH3 + 5-Oxoprolyl-peptide | cytosol | 2.3.2.5 | - | -
N-Acetylmuramoyl-Ala amidohydrolase | H2O + N-Acetylmuramoyl-Ala <=> L-Alanine + N-Acetyl-D-muramoate | cytosol | 3.5.1.28 | - | -
g-glutamyltransferase | L-Alanine + GSH <=> Cys-Gly + 5-L-Glutamyl-L-alanine | cytosol | 2.3.2.2 | - | -
N-Acetylmuramoyl-Ala amidohydrolase | H2O + N-Acetylmuramoyl-Ala <=> L-Alanine + N-Acetylmuramate | cytosol | 3.5.1.28 | - | -
4-Methylumbelliferyl-acetate acylhydrolase | H2O + 4-Methylumbelliferyl acetate => Acetate + H+ + Hymecromone | cytosol | 3.1.1.56 | - | -
Trihexosylceramide N-acetylhexosaminohydrolase | H2O + Globoside => N-Acetyl-D-chondrosamine + Trihexosylceramide | cytosol | 3.2.1.52 | - | -
3-Phospho-D-erythronate hydro-lyase | 3-Phospho-D-erythronate <=> H2O + Phosphoenol-4-deoxy-3-tetrulosonate | cytosol | 4.2.1.11 | - | -
1-(1-Alkenyl)-sn-glycero-3-phosphocholine acylhydrolase | H2O + 1-Alkenylglycerophosphocholine => H+ + Glycerophosphocholine + Alkenate | cytosol | 3.1.1.5 | - | -
UDPgalactose:beta-D-galactosyl-1,4-N-acetyl-D-glucosamine | UDP-galactose + N-Acetyllactosamine <=> UDP + alpha-D-Galactosyl-1,3-beta-D-galactosyl-1,4-N-acetyl-D-glucosamine | cytosol | 2.4.1.87 | - | -
UDPgalactose:beta-D-galactosyl-beta-1,4-N-acetyl-D-glucosaminyl- | UDP-galactose + beta-D-Galactosyl-beta-1,4-N-acetyl-D-glucosaminylglycopeptide <=> UDP + alpha-D-Galactosyl-1,3-D-galactosylbeta-1,4-N-acetyglucosaminyl- glycopeptide | cytosol | 2.4.1.87 | - | -
ATP:L-methione S-adenosyltransferase | H2O + ATP + Selenomethionine <=> Phosphate + PPi + Se-Adenosylselenomethionine | cytosol | 2.5.1.6 | - | -
dTDP-6-deoxy-L-mannose:NADP+ 4-oxidoreductase | NADPH + H+ + GDP-4-oxo-L-rhamnose => NADP + GDP-L-rhamnose | cytosol | 1.1.1.133 | - | -
rxn03282 | NAD + 5beta-Cholestane-3alpha,7alpha,26-triol <=> NADH + H+ + 3alpha,7alpha-Dihydroxy-5beta-cholestan-26-al | cytosol | 1.1.1.1 | - | -
3alpha,7alpha-Dihydroxy-5beta-cholestan-26-al:NAD+ oxidoreductase | H2O + NAD + 3alpha,7alpha-Dihydroxy-5beta-cholestan-26-al => NADH + 2 H+ + 3alpha,7alpha-Dihydroxy-5beta-cholestanate | cytosol | 1.2.1.3 | - | -
Propanoyl-CoA:acetyl-CoA C-acyltransferase | CoA + 3alpha,7alpha-Dihydroxy-5beta-24-oxocholestanoyl-CoA => Propionyl-CoA + Chenodeoxyglycocholoyl-CoA | cytosol | 2.3.1.16 | - | -
Se-Adenosylselenohomocysteine hydrolase | H2O + Se-Adenosylselenohomocysteine <=> Adenosine + Selenohomocysteine | cytosol | 3.3.1.1 | - | -
Bilirubin beta-diglucuronide glucuronosohydrolase | 2 H2O + 4 H+ + Bilirubin-bisglucuronoside => 2 Glucuronate + D-Urobilinogen | cytosol | 3.2.1.31 | - | -
Bilirubin beta-diglucuronide glucuronosohydrolase | 2 H2O + 6 H+ + Bilirubin-bisglucuronoside + Donor <=> 2 Glucuronate + D-Urobilinogen + Oxidized donor | cytosol | 1.-.-.-, 3.2.1.31 | - | -
donor:hydrogen-peroxide oxidoreductase | H2O2 + Donor <=> 2 H2O + Oxidized donor | cytosol | 1.11.1.7, 1.11.1.16 | - | -
Undecaprenyl-diphospho-N-acetylmuramoyl-(N-acetylglucosamine)- | ATP + NH3 + Undecaprenyl-diphospho-N-acetylmuramoyl--N-acetylglucosamine-L-ala-D-glu-meso-2-6-diaminopimeloyl-D-ala-D-ala => ADP + Phosphate + H+ + Undecaprenyl-diphospho-N-acetylmuramoyl-(N-acetylglucosamine)-L-alanyl-D-glutaminyl-meso-2,6-diaminopimeloyl-D-alanyl-D-alanine | cytosol | 6.3.1.2 | - | -
Gal-beta1->3GalNAc-beta1->4Gal-beta1->4Glc-beta1->1'Cer | H2O + GA1 => Galactose + GA2 | cytosol | 3.2.1.23 | - | -
beta-D-Galactosyl-1,4-beta-D-glucosylceramide | H2O + GA2 => N-Acetyl-D-chondrosamine + LacCer | cytosol | 3.2.1.52 | - | -
Acylneuraminyl hydrolase | H2O + GQ1 => Neu5Ac + GT1b | cytosol | 3.2.1.18 | - | -
rxn03467 | H2O + GT1b => Neu5Ac + GD1b | cytosol | 3.2.1.18 | - | -
rxn03548 | trans-3-Chloro-2-propene-1-ol => 2 H+ + 3-Chloroallyl aldehyde | cytosol | 1.1.1.1 | - | -
ADPglucose:sn-glycerol-3-phosphate 2-beta-D-glucosyltransferase | H2O + 3-Chloroallyl aldehyde => 3 H+ + cis-3-Chloroacrylic acid | cytosol | 1.2.1.3 | - | -
rxn03549 | cis-3-Chloro-2-propene-1-ol => 2 H+ + 3-Chloroallyl aldehyde | cytosol | 1.1.1.1 | - | -
trans-hexaprenyltranstransferase | Isopentenyldiphosphate + all-trans-Hexaprenyl diphosphate => PPi + all-trans-Heptaprenyl diphosphate | cytosol | 2.5.1.30 | - | -
rxn12008 | Isopentenyldiphosphate + all-trans-Heptaprenyl diphosphate => PPi + Farnesylfarnesylgeraniol | cytosol | 2.5.1.- | - | -
(E)-octaprenyl-diphosphate:isopentenyl-diphosphate | Isopentenyldiphosphate + Farnesylfarnesylgeraniol => PPi + Solanesyl diphosphate | cytosol | 2.5.1.11 | - | -
(E)-nonaprenyl-diphosphate:isopentenyl-diphosphatenonaprenyltranstransferase | Isopentenyldiphosphate + Solanesyl diphosphate => PPi + all trans Decaprenyl diphosphate | cytosol | 2.5.1.- | - | -
di-trans,poly-cis-decaprenyl-diphosphate:isopentenyl-diphosphate | Isopentenyldiphosphate + all trans Decaprenyl diphosphate => PPi + Bactoprenyl diphosphate | cytosol | 2.5.1.31 | - | -
murein polymerizing transglycosylase 2 (three linked units) | Undecaprenyl-diphospho-N-acetylmuramoyl--N-acetylglucosamine-L-ala-D-glu-meso-2-6-diaminopimeloyl-D-ala-D-ala + two linked disacharide pentapeptide murein units (uncrosslinked, middle of chain) <=> Bactoprenyl diphosphate + three linked disacharide pentapeptide murein units (uncrosslinked, middle of chain) | cytosol | - | - | -
murein crosslinking transpeptidase 1A:(A2pm->D-ala) (periplasm) | three linked disacharide pentapeptide murein units (uncrosslinked, middle of chain) <=> 2 D-Alanine + three disacharide linked murein units (pentapeptide crosslinked tetrapeptide (A2pm->D-ala) tetrapeptide corsslinked tetrapeptide (A2pm->D-ala)) (middle of chain) | cytosol | - | - | -
murein D,D-carboxypeptidase (murein5px4p) (periplasm) | H2O + two disacharide linked murein units, pentapeptide crosslinked tetrapeptide (A2pm->D-ala) (middle of chain) <=> D-Alanine + two disacharide linked murein units, tetrapeptide corsslinked tetrapeptide (A2pm->D-ala) (middle of chain) | cytosol | 3.4.16.4 | - | -
murein D,D-carboxypeptidase (murein5px4px4p) (periplasm) | H2O + three disacharide linked murein units (pentapeptide crosslinked tetrapeptide (A2pm->D-ala) tetrapeptide corsslinked tetrapeptide (A2pm->D-ala)) (middle of chain) <=> D-Alanine + three disacharide linked murein units (tetrapeptide crosslinked tetrapeptide (A2pm->D-ala) & tetrapeptide corsslinked tetrapeptide (A2pm->D-ala)) (middle of chain) | cytosol | 3.4.16.4 | - | -
murein D,D-carboxypeptidase (murein5p5p) (periplasm) | H2O + two linked disacharide pentapeptide murein units (uncrosslinked, middle of chain) <=> D-Alanine + two linked disacharide pentapeptide and tetrapeptide murein units (uncrosslinked, middle of chain) | cytosol | 3.4.16.4 | - | -
murein D,D-carboxypeptidase (murein5p4p) (periplasm) | H2O + two linked disacharide pentapeptide and tetrapeptide murein units (uncrosslinked, middle of chain) <=> D-Alanine + two linked disacharide tetrapeptide murein units (uncrosslinked, middle of chain) | cytosol | 3.4.16.4 | - | -
murein D,D-carboxypeptidase (murein5p3p) (periplasm) | H2O + two linked disacharide pentapeptide and tripeptide murein units (uncrosslinked, middle of chain) <=> D-Alanine + two linked disacharide tetrapeptide and tripeptide murein units (uncrosslinked, middle of chain) | cytosol | 3.4.16.4 | - | -
murein L,D-carboxypeptidase (murein4p4p) (periplasm) | H2O + two linked disacharide tetrapeptide murein units (uncrosslinked, middle of chain) <=> D-Alanine + two linked disacharide tetrapeptide and tripeptide murein units (uncrosslinked, middle of chain) | cytosol | 3.4.17.13 | - | -
murein L,D-carboxypeptidase (murein4p3p) (periplasm) | H2O + two linked disacharide tetrapeptide and tripeptide murein units (uncrosslinked, middle of chain) <=> D-Alanine + two linked disacharide tripeptide murein units (uncrosslinked, middle of chain) | cytosol | 3.4.17.13 | - | -
D-alanine-poly(phosphoribitol) ligase | 45 ATP + 45 D-Alanine + Prenol-45n teichoic acid => 45 PPi + 45 AMP + Prenol-45n teichoic acid-alanine substituted | cytosol | 6.1.1.13 | - | -
murein D,D-endopeptidase (murein5px4p) (periplasm) | H2O + two disacharide linked murein units, pentapeptide crosslinked tetrapeptide (A2pm->D-ala) (middle of chain) <=> two linked disacharide pentapeptide and tetrapeptide murein units (uncrosslinked, middle of chain) | cytosol | - | - | -
UDPMurAc(oyl-L-Ala-D-gamma-Glu-L-Lys-D-Ala-D-Ala):undecaprenyl- | Undecaprenylphosphate + UDP-N-acetylmuramoyl-L-alanyl-D-glutamyl-L-lysyl-D-alanyl-D-alanine <=> UMP + N-acetylmuramoyl-L-alanyl-D-glutamyl-L-lysyl-D-alanyl-D-alanine-diphosphoundecaprenol | cytosol | 2.7.8.13 | - | -
UDP-N-acetylglucosamine-N-acetylmuramyl-(pentapeptide)pyrophosphoryl-undecaprenol N-acetylglucosamine transferase | UDP-N-acetylglucosamine + N-acetylmuramoyl-L-alanyl-D-glutamyl-L-lysyl-D-alanyl-D-alanine-diphosphoundecaprenol <=> UDP + Undecaprenyl-diphospho-N-acetylmuramoyl-(N-acetylglucosamine)-L-alanyl-D-glutamyl-L-lysyl-D-alanyl-D-alanine | cytosol | 2.4.1.227 | - | -
Undecaprenyl-diphospho-N-acetylmuramoyl-(N-acetylglucosamine)- | ATP + NH3 + Undecaprenyl-diphospho-N-acetylmuramoyl-(N-acetylglucosamine)-L-alanyl-D-glutamyl-L-lysyl-D-alanyl-D-alanine => ADP + Phosphate + H+ + Undecaprenyl-diphospho-N-acetylmuramoyl-(N-acetylglucosamine)-L-alanyl-D-glutaminyl-L-lysyl-D-alanyl-D-alanine | cytosol | 6.3.1.2 | - | -
rxn04866 | NADPH + H+ + GDP-4-keto-6-L-deoxygalactose => NADP + GDP-L-fucose | cytosol | 1.1.1.271 | - | -
5'-ribonucleotide phosphohydrolase | H2O + 5'-Ribonucleotide => Phosphate + H+ + Ribonucleoside | cytosol | 3.1.3.5 | - | -
Aldehyde:NAD+ oxidoreductase | H2O + NAD + RCHO => NADH + Carboxylic acid + 2 H+ | cytosol | 1.2.1.3 | - | -
Secondary_alcohol:NAD+ oxidoreductase | NADH + H+ + Ketone => NAD + Secondary alcohol | cytosol | 1.1.1.1 | - | -
Orthophosphoric-monoester phosphohydrolase (alkaline optimum) | H2O + Phosphate monoester => Phosphate + Alcohol + H+ | cytosol | 3.1.3.1, 3.1.3.2 | - | -
Carboxylic-ester hydrolase | H2O + Carboxylic ester => Carboxylic acid + Alcohol + H+ | cytosol | 3.1.1.1 | - | -
Dethiobiotin:sulfur sulfurtransferase | 2 S-Adenosyl-L-methionine + S + Dethiobiotin => 2 L-Methionine + BIOT + 2 5'-Deoxyadenosine | cytosol | 2.8.1.6 | - | -
Formate acetyltransferase-glycine | S-Adenosyl-L-methionine + Dihydroflavodoxin + [Formate C-acetyltransferase]-glycine <=> L-Methionine + 5'-Deoxyadenosine + Flavodoxin semiquinone + [Formate C-acetyltransferase]-glycin-2-yl radical | cytosol | 1.97.1.4 | - | -
L-methionine:thioredoxin-disulfide S-oxidoreductase | H2O + L-Methionine + trdox <=> trdrd + L-Methionine (S)-S-oxide | cytosol | 1.8.4.11, 1.8.4.13 | - | -
cysteine synthase (Thiosulfate) | H2S2O3 + O-Acetyl-L-serine + trdrd => Acetate + Sulfite + L-Cysteine + trdox | cytosol | 4.2.99.8, 2.5.1.47, 2.5.1.49 | - | -
peptide-L-methionine:thioredoxin-disulfide S-oxidoreductase | H2O + trdox + Peptide-L-methionine <=> trdrd + Peptide-L-methionine (S)-S-oxide | cytosol | 1.8.4.11 | - | -
2'-Deoxyribonucleoside diphosphate:oxidized-thioredoxin | trdrd + Ribonucleoside diphosphate => H2O + 2'-Deoxyribonucleoside diphosphate + trdox | cytosol | 1.17.4.1 | - | -
peptide-methionine:thioredoxin-disulfide S-oxidoreductase | H2O + trdox + Peptide-L-methionine <=> trdrd + Peptide-L-methionine (R)-S-oxide | cytosol | 1.8.4.12 | - | -
2'-Deoxyribonucleoside triphosphate:oxydized-thioredoxin | Ribonucleoside triphosphate + trdrd => H2O + 2'-Deoxyribonucleoside triphosphate + trdox | cytosol | 1.17.4.2 | - | -
L-methionine:thioredoxin-disulfide S-oxidoreductase [L-methionine | H2O + L-Methionine + trdox <=> trdrd + L-Methionine (R)-S-oxide | cytosol | 1.8.4.14 | - | -
L-Histidinal:NAD+ oxidoreductase | 2 NADH + H+ + L-Histidine => H2O + 2 NAD + L-Histidinal | cytosol | 1.1.1.23 | - | -
2-Lysophosphatidylcholine acylhydrolase | 2 H2O + Lecithin => 2 Carboxylic acid + 2 H+ + Glycerophosphocholine | cytosol | 3.1.1.5 | - | -
(S)-2-Hydroxy-acid:oxygen 2-oxidoreductase | O2 + (S)-2-Hydroxyacid => H2O2 + 2-Oxo acid | cytosol | 1.1.3.15 | - | -
rxn05778 | NADH + NH3 + 2-Oxo acid => H2O + NAD + alpha-Amino acid | cytosol | 1.4.1.1, 1.4.1.2, 1.4.1.3, 1.4.1.4, 1.4.1.5, 1.4.1.7, 1.4.1.8, 1.4.1.9, 1.4.1.10, 1.4.1.12, 1.4.1.15, 1.4.1.19, 1.4.1.20 | - | -
rxn05779 | NADPH + NH3 + 2-Oxo acid => H2O + NADP + alpha-Amino acid | cytosol | 1.4.1.1, 1.4.1.2, 1.4.1.3, 1.4.1.4, 1.4.1.5, 1.4.1.7, 1.4.1.8, 1.4.1.9, 1.4.1.10, 1.4.1.12, 1.4.1.15, 1.4.1.19, 1.4.1.20 | - | -
acyl-[acyl-carrier-protein]:NAD+ oxidoreductase | NADH + H+ + trans-2,3-Dehydroacyl-[acyl-carrier protein] => NAD + Acyl-[acyl-carrier protein] | cytosol | 1.3.1.9 | - | -
Acyl-[acyl-carrier protein]:NADP+ oxidoreductase (A-specific) | NADPH + H+ + trans-2,3-Dehydroacyl-[acyl-carrier protein] => NADP + Acyl-[acyl-carrier protein] | cytosol | 1.3.1.10, 1.3.1.39 | - | -
NADH:ubiquinone oxidoreductase | NADH + H+ + Q => NAD + QH2 | cytosol | 1.6.5.3 | - | -
UDPgalactose:beta-D-galactosyl-1,4-N-acetyl-D-glucosaminide | UDP-galactose + beta-D-Galactosyl-1,4-N-acetyl-D-glucosaminyl-R <=> UDP + alpha-D-Galactosyl-1,3-beta-D-galactosyl-1,4-N-acetyl-D- glucosaminyl-R | cytosol | 2.4.1.87 | - | -
rxn06285 | S-Adenosyl-L-methionine + DNA adenine => S-Adenosyl-homocysteine + H+ + DNA 6-methylaminopurine | cytosol | 2.1.1.72 | - | -
tRNA-uridine uracilmutase | tRNA uridine => tRNA pseudouridine | cytosol | 5.4.99.12 | - | -
alpha-L-fucoside fucohydrolase | H2O + alpha-L-Fucoside => Alcohol + L-Fucose | cytosol | 3.2.1.51 | - | -
(3R)-3-Hydroxyacyl-CoA hydro-lyase | (R)-3-Hydroxyacyl-CoA <=> H2O + cis-2,3-Dehydroacyl-CoA | cytosol | 4.2.1.17 | - | -
1-Phosphatidyl-D-myo-inositol inositolphosphohydrolase | 1-Phosphatidyl-myo-inositol <=> D-myo-Inositol 1,2-cyclic phosphate + 1,2-Diacyl-sn-glycerol | cytosol | 4.6.1.13 | - | -
ADP-D-ribosyl-[dinitrogen reductase] ADPribosylhydrolase | H2O + ADP-D-ribosyl-[dinitrogen reductase] <=> ADP-D-ribose + [Dinitrogen reductase] | cytosol | 3.2.2.24 | - | -
rxn06394 | H2O + GM3 => Neu5Ac + LacCer | cytosol | 3.2.1.18 | - | -
tRNA-guanine:queuine tRNA-ribosyltransferase | Base Q + tRNA guanine => H+ + Guanine + tRNA queuine | cytosol | 2.4.2.29 | - | -
Monocarboxylic acid amide amidohydrolase | H2O + Monocarboxylic acid amide => NH3 + Carboxylic acid | cytosol | 3.5.1.4 | - | -
NADH:protein-disulfide oxidoreductase | NAD + Protein dithiol => NADH + H+ + Protein disulfide | cytosol | 1.8.1.8 | - | -
NADPH:protein-disulfide oxidoreductase | NADP + Protein dithiol <=> NADPH + H+ + Protein disulfide | cytosol | 1.8.1.8 | - | -
UDPglucose:poly(glycerol-phosphate) alpha-D-glucosyltransferase | UDP-glucose + (Glycerophosphate)n <=> UDP + alpha-D-Glucosylpoly(glycerol phosphate) | cytosol | 2.4.1.52 | - | -
S-(2-Hydroxyacyl)glutathione hydrolase | H2O + S-(2-Hydroxyacyl)glutathione => GSH + 2-Hydroxy carboxylate | cytosol | 3.1.2.6 | - | -
(5-Glutamyl)-peptide:amino-acid 5-glutamyltransferase | H+ + Amino acid + (5-L-Glutamyl)-peptide <=> Peptide + 5-L-Glutamyl amino acid | cytosol | 2.3.2.2 | - | -
(5-Glutamyl)-peptide:amino-acid 5-glutamyltransferase | H+ + Se-Methylselenocysteine + (5-L-Glutamyl)-peptide <=> 5-L-Glutamyl-Se-methylselenocysteine + Peptide | cytosol | 2.3.2.2 | - | -
Aminoacyl-tRNA aminoacylhydrolase | H2O + N-Substituted aminoacyl-tRNA => H+ + tRNA + N-Substituted amino acid | cytosol | 3.1.1.29 | - | -
Digalactosyl-diacylglycerol galactohydrolase | H2O + DGDG => Galactose + MGDG | cytosol | 3.2.1.22 | - | -
rxn06760 | H2O + GD1a => Neu5Ac + GM1 | cytosol | 3.2.1.18 | - | -
D-Galactosyl-N-acetyl-D-galactosaminyl-(N-acetylneuraminyl)-D- | H2O + GM1 => Galactose + GM2 | cytosol | 3.2.1.23 | - | -
rxn06752 | H2O + GM2 => Neu5Ac + GA2 | cytosol | 3.2.1.18 | - | -
Cyanoglycoside glucohydrolase | H2O + Cyanoglycoside => D-Glucose + Cyanohydrin | cytosol | 3.2.1.21 | - | -
rxn06889 | cis-3-Chloro-2-propene-1-ol => 2 H+ + cis-3-Chloroallyl aldehyde | cytosol | 1.1.1.1 | - | -
Spermidine:eIF5A-lysine 4-aminobutyltransferase | Spermidine + [enzyme]-lysine <=> H+ + 1,3-Propanediamine + [eIF5A-precursor]-deoxyhypusine | cytosol | 2.5.1.46 | - | -
rxn07310 | [enzyme]-lysine + Dehydrospermidine <=> 1,3-Propanediamine + N-(4-Aminobutylidene)-[enzyme]-lysine | cytosol | 2.5.1.46 | - | -